GMP biosynthesis in Clostridium pasteurianum BC1

Class: Purine metabolism. Proteins placed by automatic annotation (unreviewed entries).

Sub-pathway: GMP from XMP (L-Gln route)
Step 1 of 1: GMP synthase (glutamine-hydrolyzing) (EC 6.3.5.2). Genes: guaA (Clopa_1432, R4JZZ3)
  XMP + L-glutamine + ATP + H2O = GMP + L-glutamate + AMP + diphosphate + 2 H(+) [RHEA:11680]
